RNA processing > pre-mRNA splicing > U1/U2/U4/U5-associated Sm accessory ribonucleoprotein complex > component Sm-G
Zea mays, MapMan bin assignment (PLAZA 5.0)

Identifier: 16.2.2.7
Parent bin: RNA processing > pre-mRNA splicing > U1/U2/U4/U5-associated Sm accessory ribonucleoprotein complex

Genes assigned to this bin (2):
- Zm00001eb197110
- Zm00001eb393010
